UMP biosynthesis via salvage pathway in Lederbergia lenta

Class: Pyrimidine metabolism. Proteins placed by automatic annotation (unreviewed entries).

Sub-pathway: UMP from uracil
Step 1 of 1: uracil phosphoribosyltransferase (EC 2.4.2.9). Genes: upp (NCTC4824_03879, A0A2X4WTT4)
  UMP + diphosphate = 5-phospho-alpha-D-ribose 1-diphosphate + uracil [RHEA:13017]

Sub-pathway: UMP from uridine
Step 1 of 1: uridine/cytidine kinase (EC 2.7.1.48). Genes: udk (NCTC4824_01609, A0A2X4VUX2)
  uridine + ATP = UMP + ADP + H(+) [RHEA:16825]
  cytidine + ATP = CMP + ADP + H(+) [RHEA:24674]
